# Coenzyme metabolism

Organism: Physcomitrium patens
Source: MapMan bin assignment (MapMan store resource 542)

Coenzyme metabolism > molybdenum cofactor biosynthesis (9):
- pp3c24_14090v3.1
- pp3c20_11370v3.1
- pp3c14_4050v3.1
- pp3c5_22480v3.1
- pp3c13_8000v3.1
- pp3c5_7650v3.1
- pp3c5_23340v3.1
- pp3c6_6420v3.1
- pp3c19_6530v3.1

Coenzyme metabolism > FMN/FAD biosynthesis (18):
pp3c27_2710v3.1, pp3c5_28930v3.1, pp3c16_5700v3.1, pp3c14_5150v3.1, pp3c3_9990v3.1, pp3s30_1010v3.1, pp3c14_9170v3.1, pp3c11_16210v3.1, pp3c9_9570v3.1, pp3c12_9930v3.1, pp3c21_670v3.1, pp3c23_15560v3.1, pp3c3_14150v3.1, pp3c2_19260v3.1, pp3c19_9150v3.1, pp3c7_14950v3.1, pp3c15_7710v3.1, pp3c7_11900v3.1

Coenzyme metabolism > iron-sulfur cluster assembly machinery (69):
pp3c9_4950v3.1 pp3c2_20850v3.1 pp3c3_2430v3.1 pp3c14_20400v3.1 pp3c19_18310v3.1 pp3c14_15017v3.1 pp3c14_19650v3.1 pp3s30_920v3.1 pp3c2_12240v3.1 pp3c3_34710v3.1 pp3c1_9330v3.1 pp3c26_14030v3.1 pp3c19_20070v3.1 pp3c9_14820v3.1 pp3c13_7070v3.1 pp3c21_14500v3.1 pp3c14_14790v3.1 pp3c1_32090v3.1 pp3c1_23220v3.1 pp3c18_10900v3.1 pp3c8_19850v3.1 pp3c14_8810v3.1 pp3c1_20380v3.1 pp3c2_37190v3.1 pp3c12_11290v3.1
pp3c18_19580v3.1 pp3c19_13280v3.1 pp3c11_10240v3.1 pp3c11_26620v3.1 pp3c23_8390v3.1 pp3c24_14100v3.1 pp3c10_4370v3.1 pp3c2_12660v3.1 pp3c19_15510v3.1 pp3c2_10920v3.1 pp3c14_3630v3.1 pp3c9_680v3.1 pp3c4_15580v3.1 pp3c2_36100v3.1 pp3c9_18000v3.1 pp3c24_10350v3.1 pp3c9_20800v3.1 pp3c3_25460v3.1 pp3c6_16630v3.1 pp3c22_13970v3.1 pp3c24_720v3.1 pp3c2_23200v3.1 pp3c1_9190v3.1 pp3c2_12150v3.1 pp3c6_3890v3.1
pp3c16_9340v3.1 pp3c17_22300v3.1 pp3c2_36820v3.1 pp3c1_29460v3.1 pp3c14_15010v3.1 pp3c1_23200v3.1 pp3c11_3040v3.1 pp3c8_18520v3.1 pp3c12_11160v3.1 pp3c14_15790v3.1 pp3c1_13120v3.1 pp3c17_2230v3.1 pp3c9_21390v3.1 pp3c1_12810v3.1 pp3c5_25080v3.1 pp3c10_14710v3.1 pp3c23_14000v3.1 pp3c4_5260v3.1 pp3c9_6850v3.1

Coenzyme metabolism > tetrapyrrole biosynthesis (36):
- pp3c10_16860v3.1
- pp3c10_7850v3.1
- pp3c10_8730v3.1
- pp3c11_26760v3.1
- pp3c11_3130v3.1
- pp3c11_6350v3.1
- pp3c12_10600v3.1
- pp3c13_10580v3.1
- pp3c13_10750v3.1
- pp3c13_15150v3.1
- pp3c13_23570v3.1
- pp3c15_4200v3.1
- pp3c15_6300v3.1
- pp3c16_12390v3.1
- pp3c18_16840v3.1
- pp3c1_10010v3.1
- pp3c1_34400v3.1
- pp3c1_38160v3.1
- pp3c1_7090v3.1
- pp3c1_7091v3.1
- pp3c21_600v3.1
- pp3c22_5800v3.1
- pp3c26_6470v3.1
- pp3c27_4150v3.1
- pp3c2_31600v3.1
- pp3c2_3830v3.1
- pp3c3_11190v3.1
- pp3c3_21750v3.1
- pp3c3_4160v3.1
- pp3c4_13690v3.1
- pp3c4_19350v3.1
- pp3c5_16770v3.1
- pp3c6_15990v3.1
- pp3c7_5080v3.1
- pp3c8_16580v3.1
- pp3c9_18350v3.1

Coenzyme metabolism > chlorophyll metabolism (46):
pp3c10_10980v3.1, pp3c10_13960v3.1, pp3c10_13970v3.1, pp3c10_2940v3.1, pp3c11_16200v3.1, pp3c11_7910v3.1, pp3c12_20650v3.1, pp3c12_24890v3.1, pp3c13_13830v3.1, pp3c13_24050v3.1, pp3c14_25270v3.1, pp3c15_20170v3.1, pp3c15_25050v3.1, pp3c15_3570v3.1, pp3c17_23030v3.1, pp3c18_5520v3.1, pp3c19_14000v3.1, pp3c19_22390v3.1, pp3c1_40790v3.1, pp3c20_20440v3.1, pp3c20_6290v3.1, pp3c20_7990v3.1, pp3c21_16710v3.1, pp3c22_17810v3.1, pp3c22_20970v3.1,
pp3c25_4400v3.1, pp3c25_9360v3.1, pp3c2_15490v3.1, pp3c2_21860v3.1, pp3c3_13470v3.1, pp3c3_19130v3.1, pp3c3_28140v3.1, pp3c4_20840v3.1, pp3c4_20850v3.1, pp3c4_8470v3.1, pp3c6_11210v3.1, pp3c7_26570v3.1, pp3c7_3620v3.1, pp3c8_17510v3.1, pp3c8_3230v3.1, pp3c9_17650v3.1, pp3c9_30v3.1, pp3c9_4070v3.1, q6yxn5|chlb_phypa, q6yxp4|chln_phypa, q6yxq7|chll_phypa

Coenzyme metabolism > phylloquinone biosynthesis (9):
pp3c10_3810v3.1, pp3c13_15320v3.1, pp3c13_3550v3.1, pp3c15_22700v3.1, pp3c19_10340v3.1, pp3c23_8380v3.1, pp3c5_15050v3.1, pp3c5_8220v3.1, pp3c9_10620v3.1

Coenzyme metabolism > lipoic acid biosynthesis (3):
pp3c12_13440v3.1, pp3c12_18570v3.1, pp3c27_7140v3.1

Coenzyme metabolism > thiamine pyrophosphate biosynthesis (15):
pp3c1_39340v3.1 pp3c26_15150v3.1 pp3c24_10800v3.1 pp3c16_8630v3.1 pp3c12_23680v3.1 pp3c9_10780v3.1 pp3c23_6600v3.1 pp3c4_27720v3.1 pp3c20_13543v3.1 pp3c25_5720v3.1 pp3c23_6510v3.1 pp3c20_13540v3.1 pp3c20_13770v3.1 pp3c16_18800v3.1 pp3c23_6580v3.1

Coenzyme metabolism > S-adenosyl methionine (SAM) cycle (9):
pp3c19_13710v3.1, pp3c22_12850v3.1, pp3c19_3060v3.1, pp3c19_13810v3.1, pp3c19_13650v3.1, pp3c19_14590v3.1, pp3c19_3030v3.1, pp3c22_12800v3.1, pp3c22_12780v3.1

Coenzyme metabolism > coenzyme A biosynthesis (13):
- pp3c11_3000v3.1
- pp3c13_11510v3.1
- pp3c15_15500v3.1
- pp3c16_20920v3.1
- pp3c16_20923v3.1
- pp3c18_16890v3.1
- pp3c18_18790v3.1
- pp3c24_12730v3.1
- pp3c2_13260v3.1
- pp3c4_31830v3.1
- pp3c7_220v3.1
- pp3c9_14050v3.1
- pp3s46_18v3.1

Coenzyme metabolism > tetrahydrofolate metabolism (33):
pp3c10_24030v3.1 pp3c11_24200v3.1 pp3c11_25080v3.1 pp3c12_22470v3.1 pp3c14_22020v3.1 pp3c14_22050v3.1 pp3c15_21130v3.1 pp3c17_12060v3.1 pp3c17_4440v3.1 pp3c18_17520v3.1 pp3c1_19310v3.1 pp3c1_39510v3.1 pp3c1_42850v3.1 pp3c20_17780v3.1 pp3c22_13130v3.1 pp3c23_670v3.1 pp3c24_9100v3.1 pp3c24_960v3.1 pp3c26_1140v3.1 pp3c26_2070v3.1 pp3c27_4310v3.1 pp3c27_5410v3.1 pp3c2_23040v3.1 pp3c2_3170v3.1 pp3c3_32060v3.1
pp3c4_31240v3.1 pp3c6_29520v3.1 pp3c7_11840v3.1 pp3c7_1350v3.1 pp3c7_15160v3.1 pp3c7_8060v3.1 pp3c9_2280v3.1 pp3s32_101v3.1

Coenzyme metabolism > biotin biosynthesis (5):
pp3c9_4090v3.1, pp3c1_16250v3.1, pp3c11_17440v3.1, pp3c17_24020v3.1, pp3c12_22290v3.1

Coenzyme metabolism > pyridoxalphosphate biosynthesis (8):
- pp3c11_8570v3.1
- pp3c16_11800v3.1
- pp3c18_20140v3.1
- pp3c19_5510v3.1
- pp3c27_4290v3.1
- pp3c5_13160v3.1
- pp3c6_17160v3.1
- pp3c7_20600v3.1

Coenzyme metabolism > prenylquinone biosynthesis (19):
- pp3c10_18310v3.1
- pp3c15_23520v3.1
- pp3c16_12920v3.1
- pp3c16_16550v3.1
- pp3c17_13460v3.1
- pp3c18_6360v3.1
- pp3c19_13170v3.1
- pp3c21_15460v3.1
- pp3c22_15350v3.1
- pp3c26_10620v3.1
- pp3c26_12110v3.1
- pp3c27_1880v3.1
- pp3c2_220v3.1
- pp3c3_21690v3.1
- pp3c3_23880v3.1
- pp3c3_31610v3.1
- pp3c4_15470v3.1
- pp3c6_18430v3.1
- pp3c8_7380v3.1

Coenzyme metabolism > NAD/NADP biosynthesis (19):
pp3c18_2030v3.1, pp3c7_19500v3.1, pp3c12_9010v3.1, pp3c3_17230v3.1, pp3c18_10890v3.1, pp3c19_15510v3.1, pp3c8_18030v3.1, pp3c24_5980v3.1, pp3c22_13970v3.1, pp3c1_8240v3.1, pp3c25_12850v3.1, pp3c10_23020v3.1, pp3c13_13680v3.1, pp3c9_15130v3.1, pp3c10_25720v3.1, pp3c20_23380v3.1, pp3c6_3660v3.1, pp3c17_21910v3.1, pp3c6_20220v3.1

Identifier: 7
Child terms with annotated genes: Coenzyme metabolism > molybdenum cofactor biosynthesis (9); Coenzyme metabolism > FMN/FAD biosynthesis (18); Coenzyme metabolism > iron-sulfur cluster assembly machinery (69); Coenzyme metabolism > tetrapyrrole biosynthesis (36); Coenzyme metabolism > chlorophyll metabolism (46); Coenzyme metabolism > phylloquinone biosynthesis (9); Coenzyme metabolism > lipoic acid biosynthesis (3); Coenzyme metabolism > thiamine pyrophosphate biosynthesis (15); Coenzyme metabolism > S-adenosyl methionine (SAM) cycle (9); Coenzyme metabolism > coenzyme A biosynthesis (13); Coenzyme metabolism > tetrahydrofolate metabolism (33); Coenzyme metabolism > biotin biosynthesis (5); Coenzyme metabolism > pyridoxalphosphate biosynthesis (8); Coenzyme metabolism > prenylquinone biosynthesis (19); Coenzyme metabolism > NAD/NADP biosynthesis (19)
